AMP biosynthesis via salvage pathway in Chitinophaga silvisoli

Class: Purine metabolism. Proteins placed by automatic annotation (unreviewed entries).

Sub-pathway: AMP from ADP
Step 1 of 1: adenylate kinase (EC 2.7.4.3). Genes: adk (DXN04_09710, A0A3E1P6B2)
  AMP + ATP = 2 ADP [RHEA:12973]
